KBase model GCF_001660045.1: Cysteine and methionine metabolism
Organism: Streptomyces parvulus
13 reactions and 16 genes.
The model file names no subsystems; reactions are grouped by the subsystem or pathway that their identifiers have in BiGG, VMH, KEGG or MetaCyc, so a group may be only a fragment of its pathway.

reaction | equation | compartment | EC | gene rule | PMID
2-keto-4-methylthiobutyrate transamination | L-Glutamate + 4-methylthio 2-oxobutyrate <=> 2-Oxoglutarate + L-Methionine | cytosol | 2.6.1.5, 2.6.1.57 | Spa2297_RS17545 | -
5-Methyltetrahydropteroyltri-L-glutamate:L-homocysteine S-methyltransferase | Homocysteine + 5-Methyltetrahydropteroyltri-L-glutamate <=> L-Methionine + Tetrahydropteroyltri-L-glutamate | cytosol | 2.1.1.14 | metE | -
ATP:L-methionine S-adenosyltransferase | H2O + ATP + L-Methionine => Phosphate + PPi + S-Adenosyl-L-methionine + H+ | cytosol | 2.5.1.6 | metK and metK | -
S-Adenosyl-L-methionine:L-homocysteine S-methyltransferase | S-Adenosyl-L-methionine + Homocysteine => S-Adenosyl-homocysteine + L-Methionine + H+ | cytosol | 2.1.1.10 | mmuM | -
S-Adenosyl-L-homocysteine hydrolase | H2O + S-Adenosyl-homocysteine <=> Homocysteine + Adenosine | cytosol | 3.3.1.1 | ahcY | -
5-Methyltetrahydrofolate:L-homocysteine S-methyltransferase | Homocysteine + 5-Methyltetrahydrofolate <=> L-Methionine + Tetrahydrofolate | cytosol | 2.1.1.13 | metH and Spa2297_RS02605 | -
L-methionine:oxidized-thioredoxin S-oxidoreductase | H2O + L-Methionine + trdox <=> L-Methionine S-oxide + trdrd | cytosol | 1.8.4.13, 1.8.4.14 | msrA | -
S-adenosyl-L-methionine carboxy-lyase [(5-deoxy-5-adenosyl)(3-aminopropyl)methylsulfonium-forming] | S-Adenosyl-L-methionine + H+ => CO2 + S-Adenosylmethioninamine | cytosol | 4.1.1.50 | - | -
S-Adenosylmethioninamine:putrescine 3-aminopropyltransferase | Putrescine + S-Adenosylmethioninamine => H+ + 5-Methylthioadenosine + Spermidine | cytosol | 2.5.1.16 | Spa2297_RS17555 | -
S-methyl-5'-thioadenosine:phosphate S-methyl-5-thio-alpha-D-ribosyl-transferase | Phosphate + 5-Methylthioadenosine <=> Adenine + methylthioribose-1-phosphate | cytosol | 2.4.2.28 | Spa2297_RS13880 | -
5-Methylthio-5-deoxy-D-ribose-1-phosphate ketol-isomerase | methylthioribose-1-phosphate <=> methylthioribulose-1-phosphate | cytosol | 5.3.1.23 | mtnA | -
O3-acetyl-L-serine:hydrogen-sulfide 2-amino-2-carboxyethyltransferase | H2S + O-Acetyl-L-serine => Acetate + L-Cysteine | cytosol | 2.5.1.47, 2.5.1.65 | (Spa2297_RS12450 and Spa2297_RS25010) or cds1 | -
L-Cysteine hydrogen-sulfide-lyase (deaminating; pyruvate-forming) | H2O + L-Cysteine => NH3 + Pyruvate + H+ + H2S | cytosol | 4.1.99.1, 4.4.1.1, 4.4.1.28 | Spa2297_RS16370 and Spa2297_RS20960 | -